One subsystem of Gut microbiome atlas model msp_1390, a genome-scale metabolic model of unclassified Candidatus Gastranaerophilales (metagenomic species pangenome msp_1390): 9 reactions.
The model file names no subsystems; reactions are grouped by the subsystem or pathway that their identifiers have in BiGG, VMH, KEGG or MetaCyc, so a group may be only a fragment of its pathway.

reaction | equation | compartment | EC | gene rule | PMID
D-Glucitol:NAD+ 2-oxidoreductase | NAD + Sorbitol <=> NADH + H+ + D-Fructose | cytosol | 1.1.1.14, 1.1.1.15 | - | -
D-Mannose 6-phosphate 1,6-phosphomutase | D-mannose-6-phosphate <=> D-Mannose1-phosphate | cytosol | 5.4.2.8 | - | -
GTP:alpha-D-mannose-1-phosphate guanylyltransferase | GTP + D-Mannose1-phosphate <=> PPi + GDP-mannose | cytosol | 2.7.7.13 | - | -
L-Fuculose-1-phosphate lactaldehyde-lyase | L-Fuculose1-phosphate <=> Glycerone-phosphate + L-Lactaldehyde | cytosol | 4.1.2.17 | - | -
D-Fructose 1-phosphate D-glyceraldehyde-3-phosphate-lyase | D-fructose-1-phosphate => Glycerone-phosphate + D-Glyceraldehyde | cytosol | 4.1.2.13 | - | -
D-Sorbitol:(acceptor) 1-oxidoreductase | FAD + Sorbitol <=> L-Sorbose + FADH2 | cytosol | 1.1.99.21 | - | -
GDP-6-deoxy-D-mannose:NAD+ 4-oxidoreductase | NADH + H+ + GDP-4-dehydro-D-rhamnose => NAD + GDP-D-rhamnose | cytosol | 1.1.1.187, 1.1.1.281 | - | -
GDP-6-deoxy-D-mannose:NADP+ 4-oxidoreductase | NADP + GDP-D-rhamnose <=> NADPH + H+ + GDP-4-dehydro-D-rhamnose | cytosol | 1.1.1.187, 1.1.1.281 | - | -
GDP-L-fucose:NADP+ 4-oxidoreductase (3,5-epimerizing) | NADPH + H+ + GDP-4-dehydro-D-rhamnose => NADP + GDP-L-fucose | cytosol | 1.1.1.271 | - | -

Subsystem: Fructose and mannose metabolism